Acetyl-CoA biosynthesis in Roseovarius marisflavi

Class: Metabolic intermediate biosynthesis. Proteins placed by automatic annotation (unreviewed entries).

Sub-pathway: acetyl-CoA from acetate
Step 1 of 2: acetate kinase (EC 2.7.2.1). Genes: ackA (SAMN05444414_1208, A0A1M7BP91)
  acetate + ATP = acetyl phosphate + ADP [RHEA:11352]
